Glycerophospholipid metabolism in Idiomarina baltica OS145 (part 2 of 2)
Subsystem of EMBL GEMs Idiomarina baltica OS145, a genome-scale metabolic model of Idiomarina baltica OS145. It holds 174 reactions and 17 genes.
The model file names no subsystems; reactions are grouped by the subsystem or pathway that their identifiers have in BiGG, VMH, KEGG or MetaCyc, so a group may be only a fragment of its pathway.

- 2-Acyl-sn-glycero-3-phosphoethanolamine (n-C16:0) + H2O => Sn-Glycero-3-phosphoethanolamine + H+ + Hexadecanoate (n-C16:0) in the cytosol. Lysophospholipase L2 (2-acylglycerophosphoethanolamine, n-C16:0) (EC 3.1.1.5), encoded by WP_006954562.1.
- 2-Acyl-sn-glycero-3-phosphoethanolamine (n-C16:1) + H2O => Sn-Glycero-3-phosphoethanolamine + H+ + Hexadecenoate (n-C16:1) in the cytosol. Lysophospholipase L2 (2-acylglycerophosphoethanolamine, n-C16:1), encoded by WP_006954562.1.
- 2-Acyl-sn-glycero-3-phosphoethanolamine (n-C18:0) + H2O => Sn-Glycero-3-phosphoethanolamine + H+ + Octadecanoate (n-C18:0) in the cytosol. Lysophospholipase L2 (2-acylglycerophosphoethanolamine, n-C18:0) (EC 3.1.1.5), encoded by WP_006954562.1.
- 2-Acyl-sn-glycero-3-phosphoethanolamine (n-C18:1) + H2O => Sn-Glycero-3-phosphoethanolamine + H+ + Octadecenoate (n-C18:1) in the cytosol. Lysophospholipase L2 (2-acylglycerophosphoethanolamine, n-C18:1), encoded by WP_006954562.1.
- 2-Acyl-sn-glycero-3-phosphoglycerol (n-C12:0) + H2O => Dodecanoate (n-C12:0) + Glycerophosphoglycerol + H+ in the cytosol. Lysophospholipase L2 (2-acylglycerophosphoglycerol, n-C12:0), encoded by WP_006954562.1.
- Glycerophosphoglycerol + H2O => Glycerol + Glycerol 3-phosphate + H+ in the cytosol. Glycerophosphodiester phosphodiesterase (Glycerophosphoglycerol) (EC 3.1.4.46), encoded by WP_006954371.1 or WP_006955001.1 or WP_006956389.1.
- 2-Acyl-sn-glycero-3-phosphoglycerol (n-C14:0) + H2O => Glycerophosphoglycerol + H+ + Tetradecanoate (n-C14:0) in the cytosol. Lysophospholipase L2 (2-acylglycerophosphoglycerol, n-C14:0), encoded by WP_006954562.1.
- 2-Acyl-sn-glycero-3-phosphoglycerol (n-C14:1) + H2O => Glycerophosphoglycerol + H+ + Tetradecenoate (n-C14:1) in the cytosol. Lysophospholipase L2 (2-acylglycerophosphoglycerol, n-C14:1), encoded by WP_006954562.1.
- 2-Acyl-sn-glycero-3-phosphoglycerol (n-C16:0) + H2O => Glycerophosphoglycerol + H+ + Hexadecanoate (n-C16:0) in the cytosol. Lysophospholipase L2 (2-acylglycerophosphoglycerol, n-C16:0), encoded by WP_006954562.1.
- 2-Acyl-sn-glycero-3-phosphoglycerol (n-C16:1) + H2O => Glycerophosphoglycerol + H+ + Hexadecenoate (n-C16:1) in the cytosol. Lysophospholipase L2 (2-acylglycerophosphoglycerol, n-C16:1), encoded by WP_006954562.1.
- 2-Acyl-sn-glycero-3-phosphoglycerol (n-C18:0) + H2O => Glycerophosphoglycerol + H+ + Octadecanoate (n-C18:0) in the cytosol. Lysophospholipase L2 (2-acylglycerophosphoglycerol, n-C18:0), encoded by WP_006954562.1.
- 2-Acyl-sn-glycero-3-phosphoglycerol (n-C18:1) + H2O => Glycerophosphoglycerol + H+ + Octadecenoate (n-C18:1) in the cytosol. Lysophospholipase L2 (2-acylglycerophosphoglycerol, n-C18:1), encoded by WP_006954562.1.
- H2O + Phosphatidylglycerophosphate (didodecanoyl, n-C12:0) => Phosphatidylglycerol (didodecanoyl, n-C12:0) + Phosphate in the periplasm. Phosphatidylglycerol phosphate phosphatase (periplasm, n-C14:0) (EC 3.1.3.27), encoded by WP_006956363.1.
- H2O + Phosphatidylglycerol (didodecanoyl, n-C12:0) => 2-Acyl-sn-glycero-3-phosphoglycerol (n-C12:0) + Dodecanoate (n-C12:0) + H+ in the periplasm. Phospholipase A1 (phosphatidylglycerol, n-C12:0) (periplasm), encoded by WP_006954613.1.
- H2O + Phosphatidylglycerol (didodecanoyl, n-C12:0) => 1-Acyl-sn-glycero-3-phosphoglycerol (n-C12:0) + Dodecanoate (n-C12:0) + H+ in the periplasm. Phospholipase A2 (phosphatidylglycerol, n-C12:0) (periplasm), encoded by WP_006954613.1.
- 1-Acyl-sn-glycero-3-phosphoglycerol (n-C12:0) + H2O => Dodecanoate (n-C12:0) + Glycerophosphoglycerol + H+ in the periplasm. Lysophospholipase L1 (2-acylglycerophosphoglycerol, n-C12:0) (periplasm), encoded by WP_006956551.1.
- Glycerophosphoglycerol + H2O => Glycerol + Glycerol 3-phosphate + H+ in the periplasm. Glycerophosphodiester phosphodiesterase (Glycerophosphoglycerol) (EC 3.1.4.46), encoded by WP_006956389.1.
- H2O + Phosphatidylglycerophosphate (ditetradecanoyl, n-C14:0) => Phosphatidylglycerol (ditetradecanoyl, n-C14:0) + Phosphate in the periplasm. Phosphatidylglycerol phosphate phosphatase (periplasm, n-C14:0), encoded by WP_006956363.1.
- H2O + Phosphatidylglycerol (ditetradecanoyl, n-C14:0) => 2-Acyl-sn-glycero-3-phosphoglycerol (n-C14:0) + H+ + Tetradecanoate (n-C14:0) in the periplasm. Phospholipase A1 (phosphatidylglycerol, n-C14:0) (periplasm), encoded by WP_006954613.1.
- H2O + Phosphatidylglycerol (ditetradecanoyl, n-C14:0) => 1-Acyl-sn-glycero-3-phosphoglycerol (n-C14:0) + H+ + Tetradecanoate (n-C14:0) in the periplasm. Phospholipase A2 (phosphatidylglycerol, n-C14:0) (periplasm), encoded by WP_006954613.1.
- 1-Acyl-sn-glycero-3-phosphoglycerol (n-C14:0) + H2O => Glycerophosphoglycerol + H+ + Tetradecanoate (n-C14:0) in the periplasm. Lysophospholipase L1 (2-acylglycerophosphoglycerol, n-C14:0) (periplasm), encoded by WP_006956551.1.
- H2O + Phosphatidylglycerophosphate (ditetradec-7-enoyl, n-C14:1) => Phosphatidylglycerol (ditetradec-7-enoyl, n-C14:1) + Phosphate in the periplasm. Phosphatidylglycerol phosphate phosphatase (periplasm, n-C14:1), encoded by WP_006956363.1.
- H2O + Phosphatidylglycerol (ditetradec-7-enoyl, n-C14:1) => 2-Acyl-sn-glycero-3-phosphoglycerol (n-C14:1) + H+ + Tetradecenoate (n-C14:1) in the periplasm. Phospholipase A1 (phosphatidylglycerol, n-C14:1) (periplasm), encoded by WP_006954613.1.
- H2O + Phosphatidylglycerol (ditetradec-7-enoyl, n-C14:1) => 1-Acyl-sn-glycero-3-phosphoglycerol (n-C14:1) + H+ + Tetradecenoate (n-C14:1) in the periplasm. Phospholipase A2 (phosphatidylglycerol, n-C14:1) (periplasm), encoded by WP_006954613.1.
- 1-Acyl-sn-glycero-3-phosphoglycerol (n-C14:1) + H2O => Glycerophosphoglycerol + H+ + Tetradecenoate (n-C14:1) in the periplasm. Lysophospholipase L1 (2-acylglycerophosphoglycerol, n-C14:1) (periplasm), encoded by WP_006956551.1.
- H2O + Phosphatidylglycerophosphate (dihexadecanoyl, n-C16:0) => Phosphatidylglycerol (dihexadecanoyl, n-C16:0) + Phosphate in the periplasm. Phosphatidylglycerol phosphate phosphatase (periplasm, n-C16:0) (EC 3.1.3.27), encoded by WP_006956363.1.
- H2O + Phosphatidylglycerol (dihexadecanoyl, n-C16:0) => 2-Acyl-sn-glycero-3-phosphoglycerol (n-C16:0) + H+ + Hexadecanoate (n-C16:0) in the periplasm. Phospholipase A1 (phosphatidylglycerol, n-C16:0) (periplasm), encoded by WP_006954613.1.
- H2O + Phosphatidylglycerol (dihexadecanoyl, n-C16:0) => 1-Acyl-sn-glycero-3-phosphoglycerol (n-C16:0) + H+ + Hexadecanoate (n-C16:0) in the periplasm. Phospholipase A2 (phosphatidylglycerol, n-C16:0) (periplasm), encoded by WP_006954613.1.
- 1-Acyl-sn-glycero-3-phosphoglycerol (n-C16:0) + H2O => Glycerophosphoglycerol + H+ + Hexadecanoate (n-C16:0) in the periplasm. Lysophospholipase L1 (2-acylglycerophosphoglycerol, n-C16:0) (periplasm), encoded by WP_006956551.1.
- H2O + Phosphatidylglycerophosphate (dihexadec-9-enoyl, n-C16:1) => Phosphatidylglycerol (dihexadec-9-enoyl, n-C16:1) + Phosphate in the periplasm. Phosphatidylglycerol phosphate phosphatase (periplasm, n-C16:1) (EC 3.1.3.27), encoded by WP_006956363.1.
- H2O + Phosphatidylglycerol (dihexadec-9-enoyl, n-C16:1) => 2-Acyl-sn-glycero-3-phosphoglycerol (n-C16:1) + H+ + Hexadecenoate (n-C16:1) in the periplasm. Phospholipase A1 (phosphatidylglycerol, n-C16:1) (periplasm), encoded by WP_006954613.1.
- H2O + Phosphatidylglycerol (dihexadec-9-enoyl, n-C16:1) => 1-Acyl-sn-glycero-3-phosphoglycerol (n-C16:1) + H+ + Hexadecenoate (n-C16:1) in the periplasm. Phospholipase A2 (phosphatidylglycerol, n-C16:1) (periplasm), encoded by WP_006954613.1.
- 1-Acyl-sn-glycero-3-phosphoglycerol (n-C16:1) + H2O => Glycerophosphoglycerol + H+ + Hexadecenoate (n-C16:1) in the periplasm. Lysophospholipase L1 (2-acylglycerophosphoglycerol, n-C16:1) (periplasm), encoded by WP_006956551.1.
- H2O + Phosphatidylglycerophosphate (dioctadecanoyl, n-C18:0) => Phosphatidylglycerol (dioctadecanoyl, n-C18:0) + Phosphate in the periplasm. Phosphatidylglycerol phosphate phosphatase (periplasm, n-C18:0) (EC 3.1.3.27), encoded by WP_006956363.1.
- H2O + Phosphatidylglycerol (dioctadecanoyl, n-C18:0) => 2-Acyl-sn-glycero-3-phosphoglycerol (n-C18:0) + H+ + Octadecanoate (n-C18:0) in the periplasm. Phospholipase A1 (phosphatidylglycerol, n-C18:0) (periplasm), encoded by WP_006954613.1.
- H2O + Phosphatidylglycerol (dioctadecanoyl, n-C18:0) => 1-Acyl-sn-glycero-3-phosphoglycerol (n-C18:0) + H+ + Octadecanoate (n-C18:0) in the periplasm. Phospholipase A2 (phosphatidylglycerol, n-C18:0) (periplasm), encoded by WP_006954613.1.
- 1-Acyl-sn-glycero-3-phosphoglycerol (n-C18:0) + H2O => Glycerophosphoglycerol + H+ + Octadecanoate (n-C18:0) in the periplasm. Lysophospholipase L1 (2-acylglycerophosphoglycerol, n-C18:0) (periplasm), encoded by WP_006956551.1.
- H2O + Phosphatidylglycerophosphate (dioctadec-11-enoyl, n-C18:1) => Phosphatidylglycerol (dioctadec-11-enoyl, n-C18:1) + Phosphate in the periplasm. Phosphatidylglycerol phosphate phosphatase (periplasm, n-C18:1) (EC 3.1.3.27), encoded by WP_006956363.1.
- H2O + Phosphatidylglycerol (dioctadec-11-enoyl, n-C18:1) => 2-Acyl-sn-glycero-3-phosphoglycerol (n-C18:1) + H+ + Octadecenoate (n-C18:1) in the periplasm. Phospholipase A1 (phosphatidylglycerol, n-C18:1) (periplasm), encoded by WP_006954613.1.
- H2O + Phosphatidylglycerol (dioctadec-11-enoyl, n-C18:1) => 1-Acyl-sn-glycero-3-phosphoglycerol (n-C18:1) + H+ + Octadecenoate (n-C18:1) in the periplasm. Phospholipase A2 (phosphatidylglycerol, n-C18:1) (periplasm), encoded by WP_006954613.1.
- 1-Acyl-sn-glycero-3-phosphoglycerol (n-C18:1) + H2O => Glycerophosphoglycerol + H+ + Octadecenoate (n-C18:1) in the periplasm. Lysophospholipase L1 (2-acylglycerophosphoglycerol, n-C18:1) (periplasm), encoded by WP_006956551.1.
- H2O + 1,2-didodecanoyl-sn-glycerol 3-phosphate => 2-dodecanoyl-sn-glycerol 3-phosphate + Dodecanoate (n-C12:0) in the periplasm. Phospholipase A1 (phosphatidate, n-C12:0) (periplasm) (EC 3.1.1.32), encoded by WP_006954613.1.
- H2O + 1,2-ditetradecanoyl-sn-glycerol 3-phosphate => 2-tetradecanoyl-sn-glycerol 3-phosphate + Tetradecanoate (n-C14:0) in the periplasm. Phospholipase A1 (phosphatidate, n-C14:0) (periplasm) (EC 3.1.1.32), encoded by WP_006954613.1.
- H2O + 1,2-ditetradec-7-enoyl-sn-glycerol 3-phosphate => 2-tetradec-7-enoyl-sn-glycerol 3-phosphate + Tetradecenoate (n-C14:1) in the periplasm. Phospholipase A1 (phosphatidate, n-C14:1) (periplasm) (EC 3.1.1.32), encoded by WP_006954613.1.
- H2O + 1,2-dihexadecanoyl-sn-glycerol 3-phosphate => 2-hexadecanoyl-sn-glycerol 3-phosphate + Hexadecanoate (n-C16:0) in the periplasm. Phospholipase A1 (phosphatidate, n-C16:0) (periplasm) (EC 3.1.1.32), encoded by WP_006954613.1.
- H2O + 1,2-dihexadec-9-enoyl-sn-glycerol 3-phosphate => 2-hexadec-9-enoyl-sn-glycerol 3-phosphate + Hexadecenoate (n-C16:1) in the periplasm. Phospholipase A1 (phosphatidate, n-C16:1) (periplasm), encoded by WP_006954613.1.
- H2O + 1,2-dioctadecanoyl-sn-glycerol 3-phosphate => 2-octadecanoyl-sn-glycerol 3-phosphate + Octadecanoate (n-C18:0) in the periplasm. Phospholipase A1 (phosphatidate, n-C18:0) (periplasm) (EC 3.1.1.32), encoded by WP_006954613.1.
- H2O + 1,2-dioctadec-11-enoyl-sn-glycerol 3-phosphate => 2-octadec-11-enoyl-sn-glycerol 3-phosphate + Octadecenoate (n-C18:1) in the periplasm. Phospholipase A1 (phosphatidate, n-C18:1) (periplasm), encoded by WP_006954613.1.
- H2O + Phosphatidylethanolamine (didodecanoyl, n-C12:0) => 2-Acyl-sn-glycero-3-phosphoethanolamine (n-C12:0) + Dodecanoate (n-C12:0) + H+ in the periplasm. Phospholipase A1 (phosphatidylethanolamine, n-C12:0) (periplasm), encoded by WP_006954613.1.
- H2O + Phosphatidylethanolamine (ditetradecanoyl, n-C14:0) => 2-Acyl-sn-glycero-3-phosphoethanolamine (n-C14:0) + H+ + Tetradecanoate (n-C14:0) in the periplasm. Phospholipase A1 (phosphatidylethanolamine, n-C14:0) (periplasm), encoded by WP_006954613.1.
- H2O + Phosphatidylethanolamine (ditetradec-7-enoyl, n-C14:1) => 2-Acyl-sn-glycero-3-phosphoethanolamine (n-C14:1) + H+ + Tetradecenoate (n-C14:1) in the periplasm. Phospholipase A1 (phosphatidylethanolamine, n-C14:1) (periplasm), encoded by WP_006954613.1.
- H2O + Phosphatidylethanolamine (dihexadecanoyl, n-C16:0) => 2-Acyl-sn-glycero-3-phosphoethanolamine (n-C16:0) + H+ + Hexadecanoate (n-C16:0) in the periplasm. Phospholipase A1 (phosphatidylethanolamine, n-C16:0) (periplasm) (EC 3.1.1.32), encoded by WP_006954613.1.
- H2O + Phosphatidylethanolamine (dihexadec-9enoyl, n-C16:1) => 2-Acyl-sn-glycero-3-phosphoethanolamine (n-C16:1) + H+ + Hexadecenoate (n-C16:1) in the periplasm. Phospholipase A1 (phosphatidylethanolamine, n-C16:1) (periplasm), encoded by WP_006954613.1.
- H2O + Phosphatidylethanolamine (dioctadecanoyl, n-C18:0) => 2-Acyl-sn-glycero-3-phosphoethanolamine (n-C18:0) + H+ + Octadecanoate (n-C18:0) in the periplasm. Phospholipase A1 (phosphatidylethanolamine, n-C18:0) (periplasm) (EC 3.1.1.32), encoded by WP_006954613.1.
- H2O + Phosphatidylethanolamine (dioctadec-11-enoyl, n-C18:1) => 2-Acyl-sn-glycero-3-phosphoethanolamine (n-C18:1) + H+ + Octadecenoate (n-C18:1) in the periplasm. Phospholipase A1 (phosphatidylethanolamine, n-C18:1) (periplasm), encoded by WP_006954613.1.
- H2O + 1,2-didodecanoyl-sn-glycerol 3-phosphate => 1-dodecanoyl-sn-glycerol 3-phosphate + Dodecanoate (n-C12:0) + H+ in the periplasm. Phospholipase A2 (phosphatidate, n-C12:0) (periplasm) (EC 3.1.1.4), encoded by WP_006954613.1.
- 1-dodecanoyl-sn-glycerol 3-phosphate + H2O => Dodecanoate (n-C12:0) + Glycerol 3-phosphate + H+ in the periplasm. Lysophospholipase L1 (2-acylglycerophosphotidate, n-C12:0) (periplasm) (EC 3.1.1.5), encoded by WP_006956551.1.
- H2O + 1,2-ditetradecanoyl-sn-glycerol 3-phosphate => 1-tetradecanoyl-sn-glycerol 3-phosphate + H+ + Tetradecanoate (n-C14:0) in the periplasm. Phospholipase A2 (phosphatidate, n-C14:0) (periplasm) (EC 3.1.1.4), encoded by WP_006954613.1.
- 1-tetradecanoyl-sn-glycerol 3-phosphate + H2O => Glycerol 3-phosphate + H+ + Tetradecanoate (n-C14:0) in the periplasm. Lysophospholipase L1 (2-acylglycerophosphotidate, n-C14:0) (periplasm) (EC 3.1.1.5), encoded by WP_006956551.1.
- H2O + 1,2-ditetradec-7-enoyl-sn-glycerol 3-phosphate => 1-tetradec-7-enoyl-sn-glycerol 3-phosphate + H+ + Tetradecenoate (n-C14:1) in the periplasm. Phospholipase A2 (phosphatidate, n-C14:1) (periplasm) (EC 3.1.1.4), encoded by WP_006954613.1.
- 1-tetradec-7-enoyl-sn-glycerol 3-phosphate + H2O => Glycerol 3-phosphate + H+ + Tetradecenoate (n-C14:1) in the periplasm. Lysophospholipase L1 (2-acylglycerophosphotidate, n-C14:1) (periplasm) (EC 3.1.1.5), encoded by WP_006956551.1.
- H2O + 1,2-dihexadecanoyl-sn-glycerol 3-phosphate => 1-hexadecanoyl-sn-glycerol 3-phosphate + H+ + Hexadecanoate (n-C16:0) in the periplasm. Phospholipase A2 (phosphatidate, n-C16:0) (periplasm) (EC 3.1.1.4), encoded by WP_006954613.1.
- 1-hexadecanoyl-sn-glycerol 3-phosphate + H2O => Glycerol 3-phosphate + H+ + Hexadecanoate (n-C16:0) in the periplasm. Lysophospholipase L1 (2-acylglycerophosphotidate, n-C16:0) (periplasm) (EC 3.1.1.5), encoded by WP_006956551.1.
- H2O + 1,2-dihexadec-9-enoyl-sn-glycerol 3-phosphate => 1-hexadec-9-enoyl-sn-glycerol 3-phosphate + H+ + Hexadecenoate (n-C16:1) in the periplasm. Phospholipase A2 (phosphatidate, n-C16:1) (periplasm), encoded by WP_006954613.1.
- 1-hexadec-9-enoyl-sn-glycerol 3-phosphate + H2O => Glycerol 3-phosphate + H+ + Hexadecenoate (n-C16:1) in the periplasm. Lysophospholipase L1 (2-acylglycerophosphotidate, n-C16:1) (periplasm), encoded by WP_006956551.1.
- H2O + 1,2-dioctadecanoyl-sn-glycerol 3-phosphate => 1-octadecanoyl-sn-glycerol 3-phosphate + H+ + Octadecanoate (n-C18:0) in the periplasm. Phospholipase A2 (phosphatidate, n-C18:0) (periplasm) (EC 3.1.1.4), encoded by WP_006954613.1.
- 1-octadecanoyl-sn-glycerol 3-phosphate + H2O => Glycerol 3-phosphate + H+ + Octadecanoate (n-C18:0) in the periplasm. Lysophospholipase L1 (2-acylglycerophosphotidate, n-C18:0) (periplasm) (EC 3.1.1.5), encoded by WP_006956551.1.
- H2O + 1,2-dioctadec-11-enoyl-sn-glycerol 3-phosphate => 1-octadec-11-enoyl-sn-glycerol 3-phosphate + H+ + Octadecenoate (n-C18:1) in the periplasm. Phospholipase A2 (phosphatidate, n-C18:1) (periplasm), encoded by WP_006954613.1.
- 1-octadec-11-enoyl-sn-glycerol 3-phosphate + H2O => Glycerol 3-phosphate + H+ + Octadecenoate (n-C18:1) in the periplasm. Lysophospholipase L1 (2-acylglycerophosphotidate, n-C18:1) (periplasm), encoded by WP_006956551.1.
- H2O + Phosphatidylethanolamine (didodecanoyl, n-C12:0) => 1-Acyl-sn-glycero-3-phosphoethanolamine (n-C12:0) + Dodecanoate (n-C12:0) + H+ in the periplasm. Phospholipase A2 (phosphatidylethanolamine, n-C12:0) (periplasm), encoded by WP_006954613.1.
- 1-Acyl-sn-glycero-3-phosphoethanolamine (n-C12:0) + H2O => Dodecanoate (n-C12:0) + Sn-Glycero-3-phosphoethanolamine + H+ in the periplasm. Lysophospholipase L1 (2-acylglycerophosphoethanolamine, n-C12:0) (periplasm), encoded by WP_006956551.1.
- Sn-Glycero-3-phosphoethanolamine + H2O => Ethanolamine + Glycerol 3-phosphate + H+ in the periplasm. Glycerophosphodiester phosphodiesterase (Glycerophosphoethanolamine) (EC 3.1.4.46), encoded by WP_006956389.1.
- H2O + Phosphatidylethanolamine (ditetradecanoyl, n-C14:0) => 1-Acyl-sn-glycero-3-phosphoethanolamine (n-C14:0) + H+ + Tetradecanoate (n-C14:0) in the periplasm. Phospholipase A2 (phosphatidylethanolamine, n-C14:0) (periplasm), encoded by WP_006954613.1.
- 1-Acyl-sn-glycero-3-phosphoethanolamine (n-C14:0) + H2O => Sn-Glycero-3-phosphoethanolamine + H+ + Tetradecanoate (n-C14:0) in the periplasm. Lysophospholipase L1 (2-acylglycerophosphoethanolamine, n-C14:0) (periplasm), encoded by WP_006956551.1.
- H2O + Phosphatidylethanolamine (ditetradec-7-enoyl, n-C14:1) => 1-Acyl-sn-glycero-3-phosphoethanolamine (n-C14:1) + H+ + Tetradecenoate (n-C14:1) in the periplasm. Phospholipase A2 (phosphatidylethanolamine, n-C14:1) (periplasm), encoded by WP_006954613.1.
- 1-Acyl-sn-glycero-3-phosphoethanolamine (n-C14:1) + H2O => Sn-Glycero-3-phosphoethanolamine + H+ + Tetradecenoate (n-C14:1) in the periplasm. Lysophospholipase L1 (2-acylglycerophosphoethanolamine, n-C14:1) (periplasm), encoded by WP_006956551.1.
- H2O + Phosphatidylethanolamine (dihexadecanoyl, n-C16:0) => 1-Acyl-sn-glycero-3-phosphoethanolamine (n-C16:0) + H+ + Hexadecanoate (n-C16:0) in the periplasm. Phospholipase A2 (phosphatidylethanolamine, n-C16:0) (periplasm), encoded by WP_006954613.1.
- 1-Acyl-sn-glycero-3-phosphoethanolamine (n-C16:0) + H2O => Sn-Glycero-3-phosphoethanolamine + H+ + Hexadecanoate (n-C16:0) in the periplasm. Lysophospholipase L1 (2-acylglycerophosphoethanolamine, n-C16:0) (periplasm), encoded by WP_006956551.1.
- H2O + Phosphatidylethanolamine (dihexadec-9enoyl, n-C16:1) => 1-Acyl-sn-glycero-3-phosphoethanolamine (n-C16:1) + H+ + Hexadecenoate (n-C16:1) in the periplasm. Phospholipase A2 (phosphatidylethanolamine, n-C16:1) (periplasm), encoded by WP_006954613.1.
- 1-Acyl-sn-glycero-3-phosphoethanolamine (n-C16:1) + H2O => Sn-Glycero-3-phosphoethanolamine + H+ + Hexadecenoate (n-C16:1) in the periplasm. Lysophospholipase L1 (2-acylglycerophosphoethanolamine, n-C16:1) (periplasm), encoded by WP_006956551.1.
- H2O + Phosphatidylethanolamine (dioctadecanoyl, n-C18:0) => 1-Acyl-sn-glycero-3-phosphoethanolamine (n-C18:0) + H+ + Octadecanoate (n-C18:0) in the periplasm. Phospholipase A2 (phosphatidylethanolamine, n-C18:0) (periplasm), encoded by WP_006954613.1.
- 1-Acyl-sn-glycero-3-phosphoethanolamine (n-C18:0) + H2O => Sn-Glycero-3-phosphoethanolamine + H+ + Octadecanoate (n-C18:0) in the periplasm. Lysophospholipase L1 (2-acylglycerophosphoethanolamine, n-C18:0) (periplasm), encoded by WP_006956551.1.
- H2O + Phosphatidylethanolamine (dioctadec-11-enoyl, n-C18:1) => 1-Acyl-sn-glycero-3-phosphoethanolamine (n-C18:1) + H+ + Octadecenoate (n-C18:1) in the periplasm. Phospholipase A2 (phosphatidylethanolamine, n-C18:1) (periplasm), encoded by WP_006954613.1.
- 1-Acyl-sn-glycero-3-phosphoethanolamine (n-C18:1) + H2O => Sn-Glycero-3-phosphoethanolamine + H+ + Octadecenoate (n-C18:1) in the periplasm. Lysophospholipase L1 (2-acylglycerophosphoethanolamine, n-C18:1) (periplasm), encoded by WP_006956551.1.